Organism: Schrenkiella parvula
Source: MapMan bin assignment (PLAZA 5.0)

Genes assigned to this bin (2):
- Sp1g15170
- Sp5g33600

MapMan bin: Coenzyme metabolism > prenylquinone biosynthesis > solanesyl diphosphate synthase activities > solanesyl diphosphate synthase (SPS1/2)
Identifier: 7.8.2.1
Parent bin: Coenzyme metabolism > prenylquinone biosynthesis > solanesyl diphosphate synthase activities
